Organism: Vigna angularis

Inferred computationally, by protein orthology, from the curated rice pathway; names of forms and residue numbers follow that pathway's proteins.

Steps (the source gives no order):

Reaction 1: isopentenyl-diphosphate delta-isomerase
Reaction: IPPP -> DMAPP
Location: plastid stroma
Enzyme or catalyst: LR48_Vigan03g039700, isopentenyl-diphosphate delta-isomerase activity (EC 5.3.3.2)
Where:
  IPPP = isopentenyl diphosphate(3-)
  DMAPP = prenyl diphosphate
Follows, from another pathway: 1-hydroxy-2-methyl-2-(E)-butenyl 4-diphosphate+NAD(P)H+H+->delta3-isopentenyl-PP+NAD(P)++H2O

Reaction 2: a trans-polyisoprenyln-PP+delta3-isopentenyl-PP->a trans-polyisoprenyln-PP+diphosphate
Reaction: a trans-polyisoprenyln-PP + IPPP -> a trans-polyisoprenyln-PP + PPi
Location: plastid stroma
Enzyme or catalyst: LR48_Vigan05g027000, transferase activity, transferring alkyl or aryl (other than methyl) groups (EC 2.5, 2.5.1)

Reaction 3: di-trans,poly-cis-decaprenylcistransferase
Reaction: a cis,trans-polyisoprenyln-PP + IPPP -> a cis,trans-polyisoprenyln-PP + PPi
Location: plastid stroma
Enzyme or catalyst: Homologues of dehydrodolichyl diphosphate synthase (LOC_OS07G41680.1), transferase activity, transferring alkyl or aryl (other than methyl) groups (EC 2.5, 2.5.1)
Where:
  Homologues of dehydrodolichyl diphosphate synthase (LOC_OS07G41680.1) = any of LR48_Vigan01g170000, LOC108329315

Genes (4): LOC108329315, LR48_Vigan01g170000, LR48_Vigan03g039700, LR48_Vigan05g027000

Pathway: Polyisoprenoid biosynthesis
Plant Reactome R-VAN-1119367; GO: isoprenoid biosynthetic process (GO:0008299)

Parent pathway: Secondary metabolism